Type II secretion/Type IV pili in Sphingobacterium lactis DSM 22361

Genome GCF_011046555.1 (Bacteroidota); 1 of 27 orthologous groups present.

- PilF, Type IV pilus assembly pilotin PilF, contains TPR repeats (COG3063): G6N79_RS17425 (WP_103905878.1, 568 aa)
Not found in this genome: EpsS (COG6003), FimT (COG4970), GspC (COG3031), GspD (COG1450), GspE (COG2804), GspF (COG1459), GspL (COG4972), GspM (COG3166), GspN (COG6001), GspO (COG1989), GspO (COG2165), GspS (COG6002), ComE (COG4796), PulJ (COG4795), PilO (COG3167), FimV (COG3170), PilA (COG4969), PilE (COG4968), PilJ (COG6004), PilT (COG2805), PilV (COG4967), PilW (COG4966), PilX (COG4726), PilY1 (COG3419), PilX2 (COG6006), PilY2 (COG6005)
